Organism: Sulfitobacter mediterraneus. Proteins placed by automatic annotation (unreviewed entries).

Other members. Genes: efp (PM02_13885, A0A061ST44)

Pathway: polypeptide chain elongation (protein biosynthesis) in Sulfitobacter mediterraneus.
